A KEGG organism pathway
Organism: Rickettsia endosymbiont of Cimex lectularius (Prokaryotes > Bacteria > Alphaproteobacteria > Rickettsia)
The steps and any description are KEGG's general ones. This genome's genes are matched to them by orthology.

## Reaction sequence 1
(1) Acetyl-CoA + Oxaloacetate <=> Citrate. Citrate + CoA <=> Acetyl-CoA + H2O + Oxaloacetate (R00351, EC 2.3.3.1). Catalysed by citrate synthase: LF884_02685.
(2) Citrate <=> Isocitrate. Citrate <=> cis-Aconitate + H2O (R01325, EC 4.2.1.3). Catalysed by aconitate hydratase A / 2-methylisocitrate dehydratase: acnA (LF884_03865). Then: Isocitrate <=> cis-Aconitate + H2O (R01900, EC 4.2.1.3). Catalysed by aconitate hydratase A / 2-methylisocitrate dehydratase: acnA. Alternatively: Citrate <=> Isocitrate (R01324, EC 4.2.1.3). Catalysed by aconitate hydratase A / 2-methylisocitrate dehydratase: acnA.
(3) Isocitrate => 2-Oxoglutarate. Isocitrate + NADP+ <=> Oxalosuccinate + NADPH + H+ (R01899, EC 1.1.1.42). Catalysed by isocitrate dehydrogenase: LF884_02630. Then: Oxalosuccinate <=> 2-Oxoglutarate + CO2 (R00268, EC 1.1.1.42). Catalysed by isocitrate dehydrogenase: LF884_02630. Alternatively: Isocitrate + NADP+ <=> 2-Oxoglutarate + CO2 + NADPH + H+ (R00267, EC 1.1.1.42). Catalysed by isocitrate dehydrogenase: LF884_02630.
(4) 2-Oxoglutarate + Enzyme N6-(lipoyl)lysine => [Dihydrolipoyllysine-residue succinyltransferase] S-succinyldihydrolipoyllysine. 2-Oxoglutarate + Thiamin diphosphate <=> 3-Carboxy-1-hydroxypropyl-ThPP + CO2 (R00621, EC 1.2.4.2). Catalysed by 2-oxoglutarate dehydrogenase E1 component: LF884_06625. Then: 3-Carboxy-1-hydroxypropyl-ThPP + Enzyme N6-(lipoyl)lysine <=> [Dihydrolipoyllysine-residue succinyltransferase] S-succinyldihydrolipoyllysine + Thiamin diphosphate (R03316, EC 1.2.4.2). Catalysed by 2-oxoglutarate dehydrogenase E1 component: LF884_06625. Alternatively: 2-Oxoglutarate + Enzyme N6-(lipoyl)lysine <=> [Dihydrolipoyllysine-residue succinyltransferase] S-succinyldihydrolipoyllysine + CO2 (R01700, EC 1.2.4.2). Catalysed by 2-oxoglutarate dehydrogenase E1 component: LF884_06625.
(5) [Dihydrolipoyllysine-residue succinyltransferase] S-succinyldihydrolipoyllysine <=> Succinyl-CoA + Enzyme N6-(dihydrolipoyl)lysine. Succinyl-CoA + Enzyme N6-(dihydrolipoyl)lysine <=> CoA + [Dihydrolipoyllysine-residue succinyltransferase] S-succinyldihydrolipoyllysine (R02570, EC 2.3.1.61). Catalysed by 2-oxoglutarate dehydrogenase E2 component (dihydrolipoamide succinyltransferase): odhB (LF884_00365).
(6) Enzyme N6-(dihydrolipoyl)lysine <=> Enzyme N6-(lipoyl)lysine. Enzyme N6-(dihydrolipoyl)lysine + NAD+ <=> Enzyme N6-(lipoyl)lysine + NADH + H+ (R07618, EC 1.8.1.4). Catalysed by dihydrolipoyl dehydrogenase: lpdA (LF884_01665), lpdA (LF884_04740).
(7) Succinyl-CoA <=> Succinate. ATP + Succinate + CoA <=> ADP + Orthophosphate + Succinyl-CoA (R00405, EC 6.2.1.5). Catalysed by succinyl-CoA synthetase alpha subunit: sucD (LF884_01330); succinyl-CoA synthetase beta subunit: sucC (LF884_01325).
(8) Succinate <=> Fumarate. Quinone + Succinate <=> Hydroquinone + Fumarate (R02164, EC 1.3.5.1). Catalysed by succinate dehydrogenase flavoprotein subunit: sdhA (LF884_00310); succinate dehydrogenase iron-sulfur subunit: LF884_07700; succinate dehydrogenase cytochrome b subunit: sdhC (LF884_00295); succinate dehydrogenase membrane anchor subunit: sdhD (LF884_00300).
(9) Fumarate <=> (S)-Malate. (S)-Malate <=> Fumarate + H2O (R01082, EC 4.2.1.2). Catalysed by fumarate hydratase, class II: fumC (LF884_04600).
(10) (S)-Malate <=> Oxaloacetate. (S)-Malate + NAD+ <=> Oxaloacetate + NADH + H+ (R00342, EC 1.1.1.37). Catalysed by malate dehydrogenase: mdh (LF884_04960).

## Reaction sequence 2
(1) Pyruvate + Thiamin diphosphate => 2-(alpha-Hydroxyethyl)thiamine diphosphate. Pyruvate + Thiamin diphosphate <=> 2-(alpha-Hydroxyethyl)thiamine diphosphate + CO2 (R00014, EC 1.2.4.1). Catalysed by pyruvate dehydrogenase E1 component subunit alpha: pdhA (LF884_01445); pyruvate dehydrogenase E1 component subunit beta: LF884_01450.
(2) 2-(alpha-Hydroxyethyl)thiamine diphosphate + Enzyme N6-(lipoyl)lysine <=> [Dihydrolipoyllysine-residue acetyltransferase] S-acetyldihydrolipoyllysine + Thiamin diphosphate (R03270, EC 1.2.4.1). Catalysed by pyruvate dehydrogenase E1 component subunit alpha: pdhA; pyruvate dehydrogenase E1 component subunit beta: LF884_01450.
(3) [Dihydrolipoyllysine-residue acetyltransferase] S-acetyldihydrolipoyllysine <=> Acetyl-CoA + Enzyme N6-(dihydrolipoyl)lysine. Acetyl-CoA + Enzyme N6-(dihydrolipoyl)lysine <=> CoA + [Dihydrolipoyllysine-residue acetyltransferase] S-acetyldihydrolipoyllysine (R02569, EC 2.3.1.12). Catalysed by pyruvate dehydrogenase E2 component (dihydrolipoyllysine-residue acetyltransferase): LF884_02935.
  Alternative to steps 1-3: Pyruvate => Acetyl-CoA. Pyruvate + CoA + NAD+ <=> Acetyl-CoA + CO2 + NADH + H+ (R00209, EC 1.2.1.104). Catalysed by pyruvate dehydrogenase E1 component subunit alpha: pdhA; pyruvate dehydrogenase E1 component subunit beta: LF884_01450; dihydrolipoyl dehydrogenase: lpdA; pyruvate dehydrogenase E2 component (dihydrolipoyllysine-residue acetyltransferase): LF884_02935.
(4) Enzyme N6-(dihydrolipoyl)lysine <=> Enzyme N6-(lipoyl)lysine. Reaction R07618 (lpdA), as in step 6 of reaction sequence 1.

The pathway described above: Citrate cycle (TCA cycle) - Rickettsia endosymbiont of Cimex lectularius
KEGG pathway rex00020
Class: Metabolism > Carbohydrate metabolism

## Modules complete in this genome
  Citrate cycle, first carbon oxidation, oxaloacetate => 2-oxoglutarate (M00010)
  Citrate cycle, second carbon oxidation, 2-oxoglutarate => oxaloacetate (M00011)
  Citrate cycle (TCA cycle, Krebs cycle) (M00009)
  Pyruvate oxidation, pyruvate => acetyl-CoA (M00307)
